Pentose phosphate pathway in Gilliamella apicola wkB1
Subsystem of EMBL GEMs Gilliamella apicola wkB1, a genome-scale metabolic model of Gilliamella apicola wkB1. It holds 12 reactions and 12 genes.
The model file names no subsystems; reactions are grouped by the subsystem or pathway that their identifiers have in BiGG, VMH, KEGG or MetaCyc, so a group may be only a fragment of its pathway.

- D-Glucose 6-phosphate + Nicotinamide adenine dinucleotide phosphate ⇌ 6-phospho-D-glucono-1,5-lactone + H+ + Nicotinamide adenine dinucleotide phosphate - reduced in the cytosol. Glucose 6-phosphate dehydrogenase (EC 1.1.1.49), encoded by zwf.
- 6-phospho-D-glucono-1,5-lactone + H2O → 6-Phospho-D-gluconate + H+ in the cytosol. 6-phosphogluconolactonase (EC 3.1.1.31), encoded by pgl.
- 6-Phospho-D-gluconate → 2-Dehydro-3-deoxy-D-gluconate 6-phosphate + H2O in the cytosol. 6-phosphogluconate dehydratase (EC 4.2.1.12), encoded by GAPWK_RS06245.
- 2-Dehydro-3-deoxy-D-gluconate 6-phosphate → Glyceraldehyde 3-phosphate + Pyruvate in the cytosol. 2-dehydro-3-deoxy-phosphogluconate aldolase (EC 4.1.2.55), encoded by GAPWK_RS10290.
- Glyceraldehyde 3-phosphate + Sedoheptulose 7-phosphate ⇌ D-Erythrose 4-phosphate + D-Fructose 6-phosphate in the cytosol. Transaldolase (EC 2.2.1.2), encoded by tal.
- Sedoheptulose 1,7-bisphosphate ⇌ Dihydroxyacetone phosphate + D-Erythrose 4-phosphate in the cytosol. Sedoheptulose 1,7-bisphosphate D-glyceraldehyde-3-phosphate-lyase (EC 4.1.2.13), encoded by fbaA.
- D-Erythrose 4-phosphate + D-Xylulose 5-phosphate ⇌ D-Fructose 6-phosphate + Glyceraldehyde 3-phosphate in the cytosol. Transketolase (EC 2.2.1.1), encoded by tkt.
- Alpha-D-Ribose 5-phosphate + D-Xylulose 5-phosphate ⇌ Glyceraldehyde 3-phosphate + Sedoheptulose 7-phosphate in the cytosol. Transketolase (EC 2.2.1.1), encoded by tkt.
- ATP + Sedoheptulose 7-phosphate → ADP + H+ + Sedoheptulose 1,7-bisphosphate in the cytosol. Phosphofructokinase (s7p) (EC 2.7.1.11), encoded by pfkA.
- 6-Phospho-D-gluconate + Nicotinamide adenine dinucleotide phosphate → CO2 + Nicotinamide adenine dinucleotide phosphate - reduced + D-Ribulose 5-phosphate in the cytosol. Phosphogluconate dehydrogenase (EC 1.1.1.44), encoded by gndA.
- D-Ribulose 5-phosphate ⇌ D-Xylulose 5-phosphate in the cytosol. Ribulose 5-phosphate 3-epimerase (EC 5.1.3.1), encoded by rpe or rpe.
- Alpha-D-Ribose 5-phosphate ⇌ D-Ribulose 5-phosphate in the cytosol. Ribose-5-phosphate isomerase (EC 5.3.1.6), encoded by rpiA or GAPWK_RS11150.

Genes: GAPWK_RS10290, GAPWK_RS06245, fbaA, zwf, gndA, pfkA, pgl, rpe, rpiA, GAPWK_RS11150, tal, tkt